D-myo-inositol-5-phosphate metabolism

Organism: Brassica rapa FPsc
Source: Brapa_fpscCyc enzyme list, placed on PMN pathways by enzyme name (computationally predicted pathway/genome database)

Identifier: PWY-6367
Pathway class: Cyclitol Biosynthesis; Phospholipid Biosynthesis
Linked pathways: 1-phosphatidyl-1D-myo-inositol 3,5-bisphosphate -> 3-phosphoinositide biosynthesis; D-myo-inositol (1,4,5)-trisphosphate -> D-myo-inositol (1,4,5)-trisphosphate degradation -> D-myo-inositol (1,3,4)-trisphosphate biosynthesis
Evidence in the reference record: experimental
References: PMID 18774718

Summary (from the reference record of this pathway):
General Background myo-Inositol-containing phospholipids play an important role in the control of cellular functions within eukaryotic cells, being part of the intracellular signal transductions pathways from various regulators, including hormones, neurotransmitters, growth factors, and serum [PMID 164246]. When these regulators interact with their receptors in cell membranes, they induce the hydrolysis of certain phosphoinositides to produce second messenger molecules. phosphatidylinositol 5-phosphate was discovered in 1997 in mammalian fibroblasts as a source for phosphatidylinositol 4,5-bisphosphate [PMID 9367159], and is still considered the least-characterized member of the phosphoinositol family. It is believed to play a role as a regulator of membrane trafficking [PMID 18774718]. The best established pathway for the synthesis of phosphatidylinositol 5-phosphate is the dephosphorylation of 1-phosphatidyl-1D-myo-inositol 3,5-bisphosphate, catalyzed by a number of myotubularin-related phosphatases, such as MTMR3 [PMID 11676921] and MTMR14 [PMID 17008356]. Another source for the compound is the removal of the 4-phosphate group from a 1-phosphatidyl-1D-myo-inositol 4,5-bisphosphate by either of two dedicated phsphatases, encoded by TMEM55A and TMEM55B [PMID 16365287]. It has been shown that phosphatidylinositol 5-phosphate is phosphorylated to a 1-phosphatidyl-1D-myo-inositol 4,5-bisphosphate by phosphatidylinositol-5-phosphate 4-kinase, encoded by PIP4K2A [PMID 9367159]. However, the concentration of phosphatidylinositol 5-phosphate in the cell is very low (about 2% of phosphatidylinositol 4-phosphate), and thus it is unlikely that its main role is as a source of a 1-phosphatidyl-1D-myo-inositol 4,5-bisphosphate biosynthesis. However, the exact role of this compound in the cell is still unknown.

Steps:
1. a 1-phosphatidyl-1D-myo-inositol 4,5-bisphosphate + H2O => a 1-phosphatidyl-1D-myo-inositol 5-phosphate + phosphate (EC 3.1.3.78; RXN-9779)
   no enzyme is linked to this step in the database
   follows step 3
2. 1-phosphatidyl-1D-myo-inositol 3,5-bisphosphate + H2O => a 1-phosphatidyl-1D-myo-inositol 5-phosphate + phosphate (EC 3.1.3.95; RXN-10958)
   enzyme: phosphatidylinositol-3,5-bisphosphate 3-phosphatase, encoded by Brara.B00146, Brara.A03473, Brara.J00566, Brara.J02729
3. a 1-phosphatidyl-1D-myo-inositol 5-phosphate + ATP => a 1-phosphatidyl-1D-myo-inositol 4,5-bisphosphate + ADP + H+ (EC 2.7.1.149; 2.7.1.149-RXN)
   no enzyme is linked to this step in the database
   follows step 1
4. a 1-phosphatidyl-1D-myo-inositol 4,5-bisphosphate + H2O => a 1,2-diacyl-sn-glycerol + D-myo-inositol (1,4,5)-trisphosphate + H+ (EC 3.1.4.11; 3.1.4.11-RXN)
   enzyme: 1-phosphatidylinositol-4,5-bisphosphate phosphodiesterase, encoded by Brara.D02432, Brara.I03836, Brara.D00708, Brara.F00144, Brara.F00914, Brara.E00571, Brara.F03910, Brara.C01119, Brara.C02056, Brara.B01142, Brara.E03153, Brara.E01380, Brara.B01139, Brara.B01141, Brara.A03537, Brara.J01255, Brara.J01254, Brara.J01256

Genes (22): Brara.B00146, Brara.A03473, Brara.J00566, Brara.J02729, Brara.D02432, Brara.I03836, Brara.D00708, Brara.F00144, Brara.F00914, Brara.E00571, Brara.F03910, Brara.C01119, Brara.C02056, Brara.B01142, Brara.E03153, Brara.E01380, Brara.B01139, Brara.B01141, Brara.A03537, Brara.J01255, Brara.J01254, Brara.J01256
